Galactose metabolism in Desmodus rotundus

Class: Carbohydrate metabolism. Proteins placed by automatic annotation (unreviewed entries).

Member: aldose 1-epimerase (EC 5.1.3.3). Genes: K9J006
  alpha-D-glucose = beta-D-glucose [RHEA:10264]
  alpha-D-galactose = beta-D-galactose [RHEA:28675]
Member: UDP-glucose 4-epimerase (EC 5.1.3.2); UDP-N-acetylglucosamine 4-epimerase (EC 5.1.3.7). Genes: K9J5A9
  UDP-alpha-D-glucose = UDP-alpha-D-galactose [RHEA:22168]
  UDP-N-acetyl-alpha-D-glucosamine = UDP-N-acetyl-alpha-D-galactosamine [RHEA:20517]
